MapMan bin: Cytoskeleton organisation > actin and tubulin folding > post-CCT Tubulin folding pathway > TFC tubulin folding cofactors > cofactor (TFC-A)
Species: Triticum turgidum
Database: MapMan bin assignment (PLAZA 5.0)
Identifier: 20.3.3.1.1
Parent bin: Cytoskeleton organisation > actin and tubulin folding > post-CCT Tubulin folding pathway > TFC tubulin folding cofactors

Genes assigned to this bin (2):
- TRITD5Bv1G010690
- TRITD5Av1G013100
